# ORGLA07G0201100 targets (part 14 of 14)

Organism: Oryza glaberrima
Source: PlantRegMap

Genes with the motif in their promoter, continued:
ORGLA05G0189200, EPlOGLG00000034214, EPlOGLG00000008125, ORGLA04G0147900, ORGLA04G0142700, ORGLA06G0226500, ORGLA05G0125800, EPlOGLG00000028889
